# Novobiocin biosynthesis - Sulfodiicoccus acidiphilus
KEGG pathway sacd00401
Organism: Sulfodiicoccus acidiphilus (Prokaryotes > Archaea > Thermoproteota > Sulfodiicoccus)
Genes are placed on KEGG's reference pathway by orthology. The organism may not use every step.
Class: Metabolism > Biosynthesis of other secondary metabolites

## Reactions
* L-Tyrosine <=> 3-(4-Hydroxyphenyl)pyruvate. L-Tyrosine + 2-Oxoglutarate <=> 3-(4-Hydroxyphenyl)pyruvate + L-Glutamate (R00734, EC 2.6.1.1, 2.6.1.9). Catalysed by aspartate aminotransferase: HS1genome_0432, HS1genome_1096; histidinol-phosphate aminotransferase: HS1genome_2375.
* Prephenate => 3-(4-Hydroxyphenyl)pyruvate. Prephenate + NAD+ <=> 3-(4-Hydroxyphenyl)pyruvate + CO2 + NADH + H+ (R01728, EC 1.3.1.12). Catalysed by chorismate mutase / prephenate dehydrogenase: HS1genome_0246.
